# Styrene degradation - Streptomyces rubrolavendulae
KEGG pathway srn00643
Organism: Streptomyces rubrolavendulae (Prokaryotes > Bacteria > Actinomycetota > Streptomyces)
Genes are placed on KEGG's reference pathway by orthology. The organism may not use every step.
Class: Metabolism > Xenobiotics biodegradation and metabolism

Reactions
* Homogentisate => 4-Maleylacetoacetate. Homogentisate + Oxygen <=> 4-Maleylacetoacetate (R02519, EC 1.13.11.5). Catalysed by homogentisate 1,2-dioxygenase: hmgA (A4G23_00953).
* 4-Fumarylacetoacetate => Fumarate + Acetoacetate. Acetoacetate + Fumarate <=> 4-Fumarylacetoacetate + H2O (R01364, EC 3.7.1.2). Catalysed by fumarylacetoacetase: A4G23_03273.
* Acrylamide => Acrylic acid. Acrylic acid + Ammonia <=> Acrylamide + H2O (R05551, EC 3.5.1.4). Catalysed by amidase: gatA_2 (A4G23_04891), aam_1 (A4G23_04859), aam_2 (A4G23_05394).
* 2-Phenylacetamide => Phenylacetic acid. 2-Phenylacetamide + H2O <=> Phenylacetic acid + Ammonia (R02540, EC 3.5.1.4). Catalysed by amidase: gatA_2, aam_1, aam_2.
